Organism: Lolium perenne
Source: MapMan bin assignment (PLAZA 5.0)

Genes assigned to this bin (1):
- V3.Lp_chr7_0.1G232

MapMan bin: RNA processing > organelle machinery > RNA modification > C-to-U RNA editing > PPR-type RNA editing factor activities > RNA editing factor (CRR22)
Identifier: 16.11.3.3.4.45
Parent bin: RNA processing > organelle machinery > RNA modification > C-to-U RNA editing > PPR-type RNA editing factor activities
